Amino acid metabolism > degradation > branched-chain amino acid > acyl-CoA dehydrogenase oxidation > ETF electron transfer flavoprotein heterodimer > subunit beta
Amborella trichopoda, MapMan bin assignment (PLAZA 5.0)

Identifier: 4.2.7.8.1.2
Parent bin: Amino acid metabolism > degradation > branched-chain amino acid > acyl-CoA dehydrogenase oxidation > ETF electron transfer flavoprotein heterodimer

Genes assigned to this bin (1):
- ATR0680G075
